Nitrogen metabolism - Alloyangia pacifica
KEGG pathway ypac00910
Organism: Alloyangia pacifica (Prokaryotes > Bacteria > Alphaproteobacteria > Alloyangia)
The steps and any description are KEGG's general ones. This genome's genes are matched to them by orthology.
Only part of this genome's gene assignments is listed here.
Class: Metabolism > Energy metabolism

[Assimilatory nitrate reduction, nitrate => ammonia (module M00531, complete in this genome)]
(1) Nitrate <=> Nitrite. Nitrite + Acceptor + H2O <=> Nitrate + Reduced acceptor (R00798, EC 1.7.99.-). Catalysed by nitrate reductase (cytochrome): CEW88_22285.
(2) Nitrite => Ammonia. Ammonia + 3 NAD+ + 2 H2O <=> Nitrite + 3 NADH + 3 H+ (R00787, EC 1.7.1.4). Catalysed by nitrite reductase [NAD(P)H] small subunit: nirD (CEW88_01345); nitrite reductase [NAD(P)H] large subunit: CEW88_01350. Alternatively: Ammonia + 3 NADP+ + 2 H2O <=> Nitrite + 3 NADPH + 3 H+ (R00789, EC 1.7.1.4). Catalysed by nitrite reductase [NAD(P)H] small subunit: nirD; nitrite reductase [NAD(P)H] large subunit: CEW88_01350.

[Further reactions]
- Nitrate => Nitrite. 2 Ferrocytochrome + Nitrate <=> 2 Ferricytochrome + Nitrite + H2O (R03071, EC 1.9.6.1). Catalysed by nitrate reductase (cytochrome): CEW88_22285.
- Ammonia => L-Glutamine. ATP + L-Glutamate + Ammonia <=> ADP + Orthophosphate + L-Glutamine (R00253, EC 6.3.1.2). Catalysed by glutamine synthetase: CEW88_03465, CEW88_03475, CEW88_04300, glnA (CEW88_06095).
- L-Glutamate <=> Ammonia. L-Glutamate + NAD+ + H2O <=> 2-Oxoglutarate + Ammonia + NADH + H+ (R00243, EC 1.4.1.3). Catalysed by glutamate dehydrogenase (NAD(P)+): CEW88_10440.
- L-Glutamate <=> Ammonia. L-Glutamate + NADP+ + H2O <=> 2-Oxoglutarate + Ammonia + NADPH + H+ (R00248, EC 1.4.1.13, 1.4.1.3). Catalysed by glutamate dehydrogenase (NAD(P)+): CEW88_10440; glutamate synthase (NADPH) large chain: CEW88_14580; glutamate synthase (NADPH) small chain: CEW88_14570.
- L-Glutamine => L-Glutamate. 2 L-Glutamate + NADP+ <=> L-Glutamine + 2-Oxoglutarate + NADPH + H+ (R00114, EC 1.4.1.13). Catalysed by glutamate synthase (NADPH) large chain: CEW88_14580; glutamate synthase (NADPH) small chain: CEW88_14570.
- CO2 => HCO3-. HCO3- + H+ <=> CO2 + H2O (R10092, EC 4.2.1.1). Catalysed by carbonic anhydrase: CEW88_01760.
- Nitrile => Ammonia. Nitrile + 2 H2O <=> Carboxylate + Ammonia (R00540, EC 3.5.5.1). Catalysed by nitrilase: CEW88_08565, CEW88_19585.

[Other genes on the map]
- CEW88_01355: nitrate/sulfonate/bicarbonate ABC transporter ATP-binding protein [K15578; EC 7.3.2.4]

[Modules complete in this genome]
- Assimilatory nitrate reduction, nitrate => ammonia (M00531)
